# Terpenoid backbone biosynthesis - Mycolicibacterium goodii
KEGG pathway mgo00900
Organism: Mycolicibacterium goodii (Prokaryotes > Bacteria > Actinomycetota > Mycolicibacterium)
The steps and any description are KEGG's general ones. This genome's genes are matched to them by orthology.
Class: Metabolism > Metabolism of terpenoids and polyketides

C5 isoprenoid biosynthesis, non-mevalonate pathway (module M00096, complete in this genome):
Step 1: D-Glyceraldehyde 3-phosphate + Pyruvate <=> 1-Deoxy-D-xylulose 5-phosphate. Pyruvate + D-Glyceraldehyde 3-phosphate <=> 1-Deoxy-D-xylulose 5-phosphate + CO2 (R05636, EC 2.2.1.7). Catalysed by 1-deoxy-D-xylulose-5-phosphate synthase: AFA91_02195, AFA91_25610.
Step 2: 1-Deoxy-D-xylulose 5-phosphate => 2-C-Methyl-D-erythritol 4-phosphate. 2-C-Methyl-D-erythritol 4-phosphate + NADP+ <=> 1-Deoxy-D-xylulose 5-phosphate + NADPH + H+ (R05688, EC 1.1.1.267). Catalysed by 1-deoxy-D-xylulose-5-phosphate reductoisomerase: AFA91_26770.
Step 3: 2-C-Methyl-D-erythritol 4-phosphate => 4-(Cytidine 5'-diphospho)-2-C-methyl-D-erythritol. 2-C-Methyl-D-erythritol 4-phosphate + CTP <=> 4-(Cytidine 5'-diphospho)-2-C-methyl-D-erythritol + Diphosphate (R05633, EC 2.7.7.60). Catalysed by 2-C-methyl-D-erythritol 4-phosphate cytidylyltransferase: AFA91_10395.
Step 4: 4-(Cytidine 5'-diphospho)-2-C-methyl-D-erythritol => 2-Phospho-4-(cytidine 5'-diphospho)-2-C-methyl-D-erythritol. 4-(Cytidine 5'-diphospho)-2-C-methyl-D-erythritol + ATP <=> 2-Phospho-4-(cytidine 5'-diphospho)-2-C-methyl-D-erythritol + ADP (R05634, EC 2.7.1.148). Catalysed by 4-diphosphocytidyl-2-C-methyl-D-erythritol kinase: AFA91_13525.
Step 5: 2-Phospho-4-(cytidine 5'-diphospho)-2-C-methyl-D-erythritol => 2-C-Methyl-D-erythritol 2,4-cyclodiphosphate. 2-Phospho-4-(cytidine 5'-diphospho)-2-C-methyl-D-erythritol <=> 2-C-Methyl-D-erythritol 2,4-cyclodiphosphate + CMP (R05637, EC 4.6.1.12). Catalysed by 2-C-methyl-D-erythritol 2,4-cyclodiphosphate synthase: AFA91_10400.
Step 6: 2-C-Methyl-D-erythritol 2,4-cyclodiphosphate => 1-Hydroxy-2-methyl-2-butenyl 4-diphosphate. 2-C-Methyl-D-erythritol 2,4-cyclodiphosphate + 2 Reduced ferredoxin <=> 1-Hydroxy-2-methyl-2-butenyl 4-diphosphate + H2O + 2 Oxidized ferredoxin (R08689, EC 1.17.7.1). Catalysed by (E)-4-hydroxy-3-methylbut-2-enyl-diphosphate synthase: AFA91_02190, AFA91_26760. Alternatively: 1-Hydroxy-2-methyl-2-butenyl 4-diphosphate + H2O + Oxidized flavodoxin <=> 2-C-Methyl-D-erythritol 2,4-cyclodiphosphate + Reduced flavodoxin (R10859, EC 1.17.7.3). Catalysed by (E)-4-hydroxy-3-methylbut-2-enyl-diphosphate synthase: AFA91_02190, AFA91_26760.
Step 7: 1-Hydroxy-2-methyl-2-butenyl 4-diphosphate => Isopentenyl diphosphate. 1-Hydroxy-2-methyl-2-butenyl 4-diphosphate + 2 Reduced ferredoxin + 2 H+ <=> Isopentenyl diphosphate + 2 Oxidized ferredoxin + H2O (R05884, EC 1.17.7.4). Catalysed by 4-hydroxy-3-methylbut-2-en-1-yl diphosphate reductase: AFA91_02200, AFA91_14510.
Step 8: Isopentenyl diphosphate <=> Dimethylallyl diphosphate (R01123, EC 5.3.3.2). Catalysed by isopentenyl-diphosphate Delta-isomerase: AFA91_27860.

C10-C20 isoprenoid biosynthesis, bacteria (module M00364, complete in this genome):
Step 1: Dimethylallyl diphosphate + Isopentenyl diphosphate => Geranyl diphosphate. Dimethylallyl diphosphate + Isopentenyl diphosphate <=> Diphosphate + Geranyl diphosphate (R01658, EC 2.5.1.1). Catalysed by geranylgeranyl diphosphate synthase, type I: AFA91_02205, AFA91_18900.
Step 2: Geranyl diphosphate + Isopentenyl diphosphate => trans,trans-Farnesyl diphosphate. Geranyl diphosphate + Isopentenyl diphosphate <=> Diphosphate + trans,trans-Farnesyl diphosphate (R02003, EC 2.5.1.10). Catalysed by geranylgeranyl diphosphate synthase, type I: AFA91_02205, AFA91_18900.
Step 3: trans,trans-Farnesyl diphosphate + Isopentenyl diphosphate => Geranylgeranyl diphosphate. trans,trans-Farnesyl diphosphate + Isopentenyl diphosphate <=> Diphosphate + Geranylgeranyl diphosphate (R02061, EC 2.5.1.29). Catalysed by geranylgeranyl diphosphate synthase, type I: AFA91_02205, AFA91_18900.

Further reactions:
Acetyl-CoA <=> Acetoacetyl-CoA. 2 Acetyl-CoA <=> CoA + Acetoacetyl-CoA (R00238, EC 2.3.1.9). Catalysed by acetyl-CoA C-acetyltransferase: AFA91_08810, AFA91_09690, AFA91_11140, AFA91_12080, AFA91_13050, AFA91_14265, AFA91_15900, AFA91_19315, AFA91_20135, AFA91_21830, AFA91_28220, AFA91_28245, AFA91_29440.
Geranyl diphosphate + Isopentenyl diphosphate => 2-cis,6-trans-Farnesyl diphosphate. Geranyl diphosphate + Isopentenyl diphosphate <=> 2-cis,6-trans-Farnesyl diphosphate + Diphosphate (R08528, EC 2.5.1.68). Catalysed by short-chain Z-isoprenyl diphosphate synthase: AFA91_14345.
2-cis,6-trans-Farnesyl diphosphate => trans,octacis-Decaprenyl diphosphate. 2-cis,6-trans-Farnesyl diphosphate + 7 Isopentenyl diphosphate <=> trans,octacis-Decaprenyl diphosphate + 7 Diphosphate (R09244, EC 2.5.1.86). Catalysed by trans,polycis-decaprenyl diphosphate synthase: AFA91_18000.
1-Hydroxy-2-methyl-2-butenyl 4-diphosphate => Dimethylallyl diphosphate. Dimethylallyl diphosphate + 2 Oxidized ferredoxin + H2O <=> 1-Hydroxy-2-methyl-2-butenyl 4-diphosphate + 2 Reduced ferredoxin + 2 H+ (R08210, EC 1.17.7.4). Catalysed by 4-hydroxy-3-methylbut-2-en-1-yl diphosphate reductase: AFA91_02200, AFA91_14510.

Modules complete in this genome:
C10-C20 isoprenoid biosynthesis, bacteria (M00364)
C10-C20 isoprenoid biosynthesis, archaea (M00365)
C5 isoprenoid biosynthesis, non-mevalonate pathway (M00096)
